# Biosynthesis of various other secondary metabolites - Salinivibrio costicola
KEGG pathway scot00997
Organism: Salinivibrio costicola (Prokaryotes > Bacteria > other Gammaproteobacteria > Salinivibrio)
Projected from a reference pathway through KEGG orthologs, so not all of it need apply to this organism.
Class: Metabolism > Biosynthesis of other secondary metabolites

Reactions:
- L-Lysine => N6-Hydroxy-L-lysine. L-Lysine + Oxygen + NADPH + H+ <=> N6-Hydroxy-L-lysine + NADP+ + H2O (R00448, EC 1.14.13.59). Catalysed by lysine N6-hydroxylase: HBA18_15435.
- N2-Citryl-N6-acetyl-N6-hydroxy-L-lysine => Aerobactin. N2-Citryl-N6-acetyl-N6-hydroxy-L-lysine + N6-Acetyl-N6-hydroxy-L-lysine + ATP <=> Aerobactin + AMP + Diphosphate (R10091, EC 6.3.2.39). Catalysed by aerobactin synthase: HBA18_15420.
